Organism: Alloacidobacterium dinghuense. Proteins placed by automatic annotation (unreviewed entries).

Sub-pathway: D-glyceraldehyde 3-phosphate and acetaldehyde from 2-deoxy-alpha-D-ribose 1-phosphate
Step 2 of 2: deoxyribose-phosphate aldolase (EC 4.1.2.4). Genes: deoC (H7849_09035, A0A7G8BNA4)
  2-deoxy-D-ribose 5-phosphate = D-glyceraldehyde 3-phosphate + acetaldehyde [RHEA:12821]

Pathway: 2-deoxy-D-ribose 1-phosphate degradation (carbohydrate degradation) in Alloacidobacterium dinghuense.
